Organism: Brassica rapa
Source: MapMan bin assignment (PLAZA 5.0)

Genes assigned to this bin (2):
- BraA03t10007Z
- BraA10t44452Z

MapMan bin: Amino acid metabolism > biosynthesis > glutamate family > glutamate-derived amino acids > proline > main pathway > pyrroline-5-carboxylate reductase
Identifier: 4.1.1.1.4.1.2
Parent bin: Amino acid metabolism > biosynthesis > glutamate family > glutamate-derived amino acids > proline > main pathway
